Organism: Rhizobium rhizogenes K84. Proteins placed by automatic annotation (unreviewed entries).

Sub-pathway: XMP from xanthine
Step 1 of 1: xanthine phosphoribosyltransferase (EC 2.4.2.22); hypoxanthine phosphoribosyltransferase (EC 2.4.2.8). Genes: gpt (Arad_2052, B9JEB6)
  XMP + diphosphate = xanthine + 5-phospho-alpha-D-ribose 1-diphosphate [RHEA:10800]
  GMP + diphosphate = guanine + 5-phospho-alpha-D-ribose 1-diphosphate [RHEA:25424]
  IMP + diphosphate = hypoxanthine + 5-phospho-alpha-D-ribose 1-diphosphate [RHEA:17973]

Pathway: XMP biosynthesis via salvage pathway (purine metabolism) in Rhizobium rhizogenes K84.
